MapMan bin: RNA processing > RNA surveillance > mRNA deadenylation-dependent decay > mRNA deadenylation > poly(A)-specific ribonuclease (PARN)
Species: Miscanthus sinensis
Database: MapMan bin assignment (PLAZA 5.0)
Identifier: 16.4.2.1.1
Parent bin: RNA processing > RNA surveillance > mRNA deadenylation-dependent decay > mRNA deadenylation

Genes assigned to this bin (2):
- Misin12G111200
- Misin11G108600
